# MAPK signaling pathway - fly - Hyaena hyaena (striped hyena)
KEGG pathway hhv04013
Organism: Hyaena hyaena (striped hyena) (Eukaryotes > Animals > Mammals > Carnivora)
Derived from the reference map by orthology, which does not show that the pathway is active here.
Class: Environmental Information Processing > Signal transduction

[Interactions and regulation (reference wiring, genes placed by orthology)]
  EGFR activates SHC1.
  SHC1 activates SOS2/SOS1.
  SOS2/SOS1 activates KRAS.
  KRAS activates BRAF.
  BRAF binds YWHAQ/YWHAZ/YWHAB.
  BRAF phosphorylates MAP2K1.
  MAP2K1 phosphorylates MAPK1/MAPK3.
  MAPK1/MAPK3 inhibits CIC, TLE7 group (TLE7, TLE1, TLE3, TLE6, TLE2, TLE4) and ETV7/ETV6 by phosphorylation.
  MAPK1/MAPK3 phosphorylates ETS1.
  ETS1 induces expression of PROX1.
  TLE7 group represses expression of NR2E1.
  CIC represses expression of NR2E1.
  ETV7/ETV6 represses expression of PROX1.
  RASA1 inhibits KRAS.
  ROS1 activates GRB2 and PTPN11/120242567 [PTPN11].
  GRB2 activates SOS2/SOS1.
  PTPN11/120242567 [PTPN11] activates GRB2.
  SPRY2 inhibits GRB2.
  SPRY2 activates RASA3.
  RASA3 inhibits KRAS.
  PPP2CB/PPP2CA dephosphorylates KSR2 and BRAF.
  KSR2 binds YWHAQ/YWHAZ/YWHAB.
  CNKSR2/120225636 [CNKSR2] activates BRAF.
  CNKSR2/120225636 [CNKSR2] binds SAMD12/SAMD10.
  IPO7 activates MAPK1/MAPK3.
  XPO1 inhibits ETV7/ETV6.
  SIAH1/120232913 [SIAH1] binds TBL1X/120220111 [TBL1].
  SIAH1/120232913 [SIAH1] activates UBE2D3/UBE2D1/UBE2D2.
  FRK phosphorylates DOK2.
  SRC phosphorylates DOK2.
  TEC phosphorylates DOK2.
  RREB1 inhibits JUN.
  JUN induces expression of BMP4, PFN4 group (PFN4, PFN3, PFN2, PFN1, 120224070 [PFN]) and DUSP10.
  DUSP10 inhibits MAPK8/MAPK10/MAPK9 by dephosphorylation.
  MAPK8/MAPK10/MAPK9 phosphorylates JUN.
  MAPK8/MAPK10/MAPK9 inhibits ETV7/ETV6 by phosphorylation.
  ETV7/ETV6 represses expression of BMP4, PFN4 group and DUSP10.
  RAC1 activates TNIK and MAP3K9.
  TNIK phosphorylates MAP3K9 and MAP3K7.
  TNIK binds TRAF6.
  TRAF6 binds MAP3K7.
  MAP3K7 phosphorylates MAP2K7 and MAP2K4.
  MAP2K4 phosphorylates MAPK8/MAPK10/MAPK9.
  MAP2K7 phosphorylates MAPK8/MAPK10/MAPK9.
  MAP3K9 phosphorylates MAP2K7.
  PPM1B inhibits MAP3K9 and MAP3K7 by dephosphorylation.
  STRN4/STRN3/STRN binds MAPK8/MAPK10/MAPK9, MAP2K7 and JUN.
  CYLD activates TRAF6.
  TAB2 binds TRAF6 and MAP3K7.
  MAP3K4 phosphorylates MAP2K3.
  MAP2K3 phosphorylates MAPK14 group (MAPK14, MAPK13, MAPK12, MAPK11).
  MAPK14 group phosphorylates ATF2 and MEF2A.
  MAPK14 group indirectly induces expression of TBX2.
  ATF2 induces expression of DUOX1/DUOX2.
  MEF2A induces expression of SOD2.
  120222015 [MAP3K5]/120239371 [MAP3K5] phosphorylates MAP2K3.
  MAP3K7 phosphorylates MAP2K3.
  MAP3K9 phosphorylates MAP2K3.
  BMP4 activates BMPR1B.
  BMPR1B acts indirectly on MAPK14 group.

[Genes]
  ETS1 (120237105): protein C-ets-1 isoform X1 [K02678]
  SOS2 (120220282): son of sevenless homolog 2 isoform X1 [K03099]
  SOS1 (120244628): son of sevenless homolog 1 isoform X1 [K03099]
  TRAF6 (120232555): TNF receptor-associated factor 6 [K03175; EC 2.3.2.27]
  ETV7 (120233817): ETS translocation variant 6/7 [K03211]
  ETV6 (120236897): ETS translocation variant 6/7 [K03211]
  RASA1 (120224108): ras GTPase-activating protein 1 [K04352]
  EGFR (120238884): epidermal growth factor receptor isoform X1 [K04361; EC 2.7.10.1]
  GRB2 (120228194): growth factor receptor-bound protein 2 [K04364]
  BRAF (120232948): serine/threonine-protein kinase B-raf isoform X1 [K04365; EC 2.7.11.1]
  MAP2K1 (120221655): dual specificity mitogen-activated protein kinase kinase 1 [K04368; EC 2.7.12.2]
  MAPK1 (120238830): mitogen-activated protein kinase 1 isoform X1 [K04371; EC 2.7.11.24]
  MAPK3 (120242212): mitogen-activated protein kinase 3 isoform X1 [K04371; EC 2.7.11.24]
  PPP2CB (120223033): serine/threonine-protein phosphatase 2A catalytic subunit beta isoform [K04382; EC 3.1.3.16]
  PPP2CA (120238508): serine/threonine-protein phosphatase 2A catalytic subunit alpha isoform [K04382; EC 3.1.3.16]
  RAC1 (120227958): ras-related C3 botulinum toxin substrate 1 isoform X1 [K04392]
  TAB2 (120237570): TGF-beta-activated kinase 1 and MAP3K7-binding protein 2 [K04404]
  MAP3K9 (120245000): mitogen-activated protein kinase kinase kinase 9 [K04417; EC 2.7.11.25]
  120222015: mitogen-activated protein kinase kinase kinase 5 [K04426; EC 2.7.11.25]
  120239371: mitogen-activated protein kinase kinase kinase 5 [K04426; EC 2.7.11.25]
  MAP3K7 (120231881): mitogen-activated protein kinase kinase kinase 7 isoform X1 [K04427; EC 2.7.11.25]
  MAP3K4 (120224269): mitogen-activated protein kinase kinase kinase 4 [K04428; EC 2.7.11.25]
  MAP2K4 (120231429): dual specificity mitogen-activated protein kinase kinase 4 isoform X1 [K04430; EC 2.7.12.2]
  MAP2K7 (120244848): dual specificity mitogen-activated protein kinase kinase 7 isoform X1 [K04431; EC 2.7.12.2]
  MAP2K3 (120228759): dual specificity mitogen-activated protein kinase kinase 3 [K04432; EC 2.7.12.2]
  MAPK8 (120232781): mitogen-activated protein kinase 8 isoform X1 [K04440; EC 2.7.11.24]
  MAPK10 (120244180): mitogen-activated protein kinase 10 isoform X1 [K04440; EC 2.7.11.24]
  MAPK9 (120245677): mitogen-activated protein kinase 9 isoform X1 [K04440; EC 2.7.11.24]
  MAPK14 (120233796): mitogen-activated protein kinase 14 isoform X1 [K04441; EC 2.7.11.24]
  MAPK13 (120233829): mitogen-activated protein kinase 13 [K04441; EC 2.7.11.24]
  MAPK12 (120234701): mitogen-activated protein kinase 12 [K04441; EC 2.7.11.24]
  MAPK11 (120235253): mitogen-activated protein kinase 11 [K04441; EC 2.7.11.24]
  JUN (120236252): transcription factor AP-1 [K04448]
  ATF2 (120243894): cyclic AMP-dependent transcription factor ATF-2 isoform X1 [K04450]
  PPM1B (120232012): protein phosphatase 1B isoform X1 [K04461; EC 3.1.3.16]
  TLE7 (120225060): transducin-like enhancer protein 7 [K04497]
  TLE1 (120225878): transducin-like enhancer protein 1 isoform X1 [K04497]
  TLE3 (120235484): transducin-like enhancer protein 3 isoform X1 [K04497]
  TLE6 (120242044): LOW QUALITY PROTEIN: transducin-like enhancer protein 6 [K04497]
  TLE2 (120242059): transducin-like enhancer protein 2 isoform X1 [K04497]
  TLE4 (120249156): transducin-like enhancer protein 4 isoform X1 [K04497]
  120232913: E3 ubiquitin-protein ligase SIAH1-like [K04506; EC 2.3.2.27]
  SIAH1 (120238433): E3 ubiquitin-protein ligase SIAH1 isoform X1 [K04506; EC 2.3.2.27]
  120220111: F-box-like/WD repeat-containing protein TBL1XR1 [K04508]
  TBL1X (120233128): F-box-like/WD repeat-containing protein TBL1X [K04508]
  SOD2 (120223336): superoxide dismutase, Fe-Mn family [K04564; EC 1.15.1.1]
  BMP4 (120237282): bone morphogenetic protein 4 isoform X1 [K04662]
  ROS1 (120241104): proto-oncogene tyrosine-protein kinase ROS [K05088; EC 2.7.10.1]
  SRC (120228611): proto-oncogene tyrosine-protein kinase Src [K05704; EC 2.7.10.2]
  120224070: profilin-2-like [K05759]
  PFN4 (120235845): profilin-4 [K05759]
  PFN3 (120236804): profilin-3 [K05759]
  PFN2 (120237651): profilin-2 isoform X1 [K05759]
  PFN1 (120246894): profilin-1 [K05759]
  SHC1 (120244661): SHC-transforming protein 1 isoform X1 [K06279]
  UBE2D3 (120222814): ubiquitin-conjugating enzyme E2 D3 [K06689; EC 2.3.2.23]
  UBE2D1 (120227147): ubiquitin-conjugating enzyme E2 D1 isoform X1 [K06689; EC 2.3.2.23]
  UBE2D2 (120245629): ubiquitin-conjugating enzyme E2 D2 isoform X1 [K06689; EC 2.3.2.23]
  PTPN11 (120236974): tyrosine-protein phosphatase non-receptor type 11 isoform X1 [K07293; EC 3.1.3.48]
  120242567: tyrosine-protein phosphatase non-receptor type 11 [K07293; EC 3.1.3.48]
  TEC (120237687): tyrosine-protein kinase Tec isoform X1 [K07364; EC 2.7.10.2]
  KRAS (120223531): GTPase KRas [K07827]
  NR2E1 (120235217): nuclear receptor subfamily 2 group E member 1 [K08545]
  CYLD (120238506): ubiquitin carboxyl-terminal hydrolase CYLD [K08601; EC 3.4.19.12]
  TNIK (120234600): TRAF2 and NCK interacting kinase [K08840; EC 2.7.11.1]
  FRK (120224336): fyn-related kinase [K08892; EC 2.7.10.2]
  MEF2A (120233683): MADS-box transcription enhancer factor 2A [K09260]
  TBX2 (120247896): T-box protein 2 [K10176]
  RASA3 (120223463): ras GTPase-activating protein 3 [K12380]
  DUOX1 (120243824): dual oxidase 1 [K13411; EC 1.6.3.1, 1.11.1.-]
  DUOX2 (120243827): LOW QUALITY PROTEIN: dual oxidase 2 [K13411; EC 1.6.3.1, 1.11.1.-]
  BMPR1B (120237845): bone morphogenetic protein receptor type-1B [K13578; EC 2.7.11.30]
  XPO1 (120237153): exportin-1 [K14290]
  YWHAQ (120231148): 14-3-3 protein theta [K16197]
  YWHAZ (120232842): 14-3-3 protein zeta/delta [K16197]
  YWHAB (120242603): 14-3-3 protein beta/alpha [K16197]
  SPRY2 (120247502): protein sprouty homolog 2 [K17383]
  CNKSR2 (120224314): connector enhancer of kinase suppressor of ras 2 [K17536]
  120225636: connector enhancer of kinase suppressor of ras 2-like [K17536]
  STRN4 (120241023): striatin 1/3/4 [K17608]
  STRN3 (120241775): striatin 1/3/4 [K17608]
  STRN (120248747): striatin 1/3/4 [K17608]
  KSR2 (120234520): kinase suppressor of Ras 2 [K18529; EC 2.7.11.1]
  RREB1 (120246794): ras-responsive element-binding protein 1 [K20210]
  PROX1 (120243379): prospero homeobox 1 [K20211]
  DUSP10 (120223049): dual specificity protein phosphatase 10 [K20216; EC 3.1.3.16, 3.1.3.48]
  IPO7 (120240033): importin-7 [K20223]
  CIC (120241090): capicua transcriptional repressor [K20225]
  DOK2 (120239464): docking protein 2 [K20234]
  SAMD12 (120228663): sterile alpha motif domain-containing protein 10/12 [K28209]
  SAMD10 (120234962): sterile alpha motif domain-containing protein 10/12 [K28209]
